Tetrahydrofolate interconversion in Lysobacter defluvii IMMIB APB-9 = DSM 18482

Class: One-carbon metabolism. Proteins placed by automatic annotation (unreviewed entries).

Member: glycine hydroxymethyltransferase (EC 2.1.2.1). Genes: glyA (N791_11625, A0A0A0MAJ0)
  (6R)-5,10-methylene-5,6,7,8-tetrahydrofolate + glycine + H2O = (6S)-5,6,7,8-tetrahydrofolate + L-serine [RHEA:15481]
Member: methylenetetrahydrofolate reductase (NADH) (EC 1.5.1.54); methylenetetrahydrofolate reductase [NAD(P)H] (EC 1.5.1.20). Genes: N791_00770 (A0A0A0M8S0)
  (6S)-5-methyl-5,6,7,8-tetrahydrofolate + NAD(+) = (6R)-5,10-methylene-5,6,7,8-tetrahydrofolate + NADH + H(+) [RHEA:19821]
